Organism: Floricoccus tropicus. Proteins placed by automatic annotation (unreviewed entries).

Sub-pathway: CDP-diacylglycerol from sn-glycerol 3-phosphate
Step 3 of 3: phosphatidate cytidylyltransferase (EC 2.7.7.41). Genes: BG261_06875 (A0A1E8GK45)
  a 1,2-diacyl-sn-glycero-3-phosphate + CTP + H(+) = a CDP-1,2-diacyl-sn-glycerol + diphosphate [RHEA:16229]

Pathway: CDP-diacylglycerol biosynthesis (phospholipid metabolism) in Floricoccus tropicus.
